Organism: Zea mays Oh7B
Source: MaizeGDB_E2P2_Oh7B E2P2 pathway table (computationally predicted pathway/genome database)

Reactions in order:
1. 4-coumarate + coenzyme A + ATP => (E)-4-coumaroyl-CoA + AMP + diphosphate (EC 6.2.1.12)
   enzyme: 4-coumarate--CoA ligase, encoded by Zm00038ab002500, Zm00038ab004650, Zm00038ab041820, Zm00038ab050290, Zm00038ab180740, Zm00038ab180750, Zm00038ab190720, Zm00038ab238270, Zm00038ab305450, Zm00038ab406060, Zm00038ab420260
2. (E)-4-coumaroyl-CoA + 2-oxoglutarate + dioxygen => 2,4-dihydroxycinnamoyl-CoA + succinate + CO2 (EC 1.14.11)
   no enzyme is linked to this step in the database
3. 2,4-dihydroxycinnamoyl-CoA => umbelliferone + coenzyme A (spontaneous)

Genes (11): Zm00038ab002500, Zm00038ab004650, Zm00038ab041820, Zm00038ab050290, Zm00038ab180740, Zm00038ab180750, Zm00038ab190720, Zm00038ab238270, Zm00038ab305450, Zm00038ab406060, Zm00038ab420260

The pathway described above is: umbelliferone biosynthesis

Identifier: PWY-6982
Pathway class: Coumarins Biosynthesis
Linked pathways: 4-coumarate -> phenylpropanoid biosynthesis, initial reactions
Evidence in the reference record: computational

Summary (from the reference record of this pathway):
Umbelliferone is a coumarin found in all higher plants and an important intermediate in the synthesis of more complex derivatives, such as poly-hydroxylated/methoxylated/prenylated coumarins, furanocoumarins and pyranocoumarins. Early tracer experiments performed with Anthoxanthum nitens (vanilla grass) and Melilotus officinalis [PMID 13805037] and with Lavandula angustifolia (lavender) [PMID 13873722] showed that cinnamate is incorporated into coumarin and 7-hydroxycoumarins and that para-hydroxylation was a prerequisite for ortho-hydroxylation. These observations lead to proposing that umbelliferone is formed after the ortho-hydroxylation of 4-coumarate that leads to synthesis of 2,4-dihydroxycinnamate, and that the latter is subsequently transformed into umbelliferone by the spontaneous closure of the lactone ring, which occurs under acidic or neutral conditions (reviewed in ). 4-coumaroyl 2'-hydroxylase, a 2-oxoglutarate-dependent dioxygenase enzyme that catalyzes this hydroxylation, was identified much later from the common rue, Ruta graveolens [PMID 22168819]. The purified enzyme could not accept 4-coumarate, but catalyzed the hydroxylation of the activated form 4-coumaroyl-CoA, producing 2,4-dihydroxycinnamate which undergoes spontaneous lactonization to form umbelliferone. The same enzyme can also hydroxylate 6'-hydroxyferuloyl-CoA, forming 6'-hydroxyferuloyl-CoA that lactonizes spontaneously to form scopoletin [PMID 22168819] (see scopoletin biosynthesis). and
